Aromatic Compounds Degradation, B Ketoadipate pathway in Pantoea ananatis LMG 20103
Subsystem of EMBL GEMs Pantoea ananatis LMG 20103, a genome-scale metabolic model of Pantoea ananatis LMG 20103. It holds 6 reactions and 8 genes.
The model file names no subsystems; reactions are grouped by the subsystem or pathway that their identifiers have in BiGG, VMH, KEGG or MetaCyc, so a group may be only a fragment of its pathway.

1. Dehydroshikimate dehydratase, EC 4.2.1.118
   3-Dehydroshikimate → H2O + 3,4-Dihydroxybenzoate  (cytosol)
   Genes: WP_014594619.1

2. Protocatechuate 3 4 dioxygenase, EC 1.13.11.3
   O2 + 3,4-Dihydroxybenzoate → 2 H+ + Cis,cis-Butadiene-1,2,4-tricarboxylate  (cytosol)
   Genes: WP_013027214.1 and WP_024471045.1

3. MUCCY kt, EC 5.5.1.2
   H+ + Cis,cis-Butadiene-1,2,4-tricarboxylate → 4-Carboxymuconolactone  (cytosol)
   Genes: WP_013027217.1

4. 4CMLCL kt, EC 4.1.1.44
   H+ + 4-Carboxymuconolactone → CO2 + 5-Oxo-4,5-dihydrofuran-2-acetate  (cytosol)
   Genes: WP_013027921.1

5. 3-oxoadipate enol-lactone hydrolase, EC 3.1.1.24
   H2O + 5-Oxo-4,5-dihydrofuran-2-acetate → H+ + 3-Oxoadipate  (cytosol)
   Genes: WP_013027216.1

6. 3-oxoadipate CoA-transferase, EC 2.8.3.6
   Succinyl-CoA + 3-Oxoadipate → 3-Oxoadipyl-CoA + Succinate  (cytosol)
   Genes: WP_013027219.1 and WP_014594624.1

Genes: WP_013027219.1, WP_014594624.1, WP_013027921.1, WP_014594619.1, WP_013027217.1, WP_013027216.1, WP_013027214.1, WP_024471045.1